Metabolic network bigg_iSDY_1059 of Shigella dysenteriae serotype 1 (strain Sd197): one group of reactions.

- Histidinol-phosphatase (HISTP): L-histidinol phosphate + H2O => L-histidinol + phosphate [cytoplasm]. Genes: SDY_2219
- Hypothetical enyme (HYPOE): pyridoxamine 5'-phosphate + H2O => pyridoxamine + phosphate [cytoplasm]
- Lysophospholipase L1 (2-acylglycerophosphotidate, n-C12:0) (periplasm) (LPLIPAL1A120pp): 1-dodecanoyl-sn-glycerol 3-phosphate + H2O => sn-glycerol 3-phosphate + H(+) + dodecanoate [periplasmic space]. Genes: SDY_0404
- Lysophospholipase L1 (2-acylglycerophosphotidate, n-C14:0) (periplasm) (LPLIPAL1A140pp): 1-tetradecanoyl-sn-glycerol 3-phosphate + H2O => sn-glycerol 3-phosphate + H(+) + tetradecanoate [periplasmic space]. Genes: SDY_0404
- Lysophospholipase L1 (2-acylglycerophosphotidate, n-C14:1) (periplasm) (LPLIPAL1A141pp): 1-(7Z-tetradecenoyl)-sn-glycero-3-phosphate(2-) + H2O => (9E)-tetradecenoic acid + sn-glycerol 3-phosphate + H(+) [periplasmic space]. Genes: SDY_0404
- Lysophospholipase L1 (2-acylglycerophosphotidate, n-C18:0) (periplasm) (LPLIPAL1A180pp): 1-octadecanoyl-sn-glycero-3-phosphate + H2O => sn-glycerol 3-phosphate + H(+) + octadecanoate [periplasmic space]. Genes: SDY_0404
- Lysophospholipase L1 (2-acylglycerophosphoglycerol, n-C12:0) (periplasm) (LPLIPAL1G120pp): 1-dodecanoyl-sn-glycero-3-phospho-(1'-sn-glycerol) + H2O => sn-glycero-3-phospho-(1'-rac-glycerol) + 2 H(+) + dodecanoate [periplasmic space]. Genes: SDY_0404
- Lysophospholipase L2 (2-acylglycerophosphotidate, n-C12:0) (LPLIPAL2A120): 2-dodecanoyl-sn-glycerol 3-phosphate + H2O => sn-glycerol 3-phosphate + dodecanoate [cytoplasm]. Genes: SDY_3918
- Lysophospholipase L2 (2-acylglycerophosphotidate, n-C14:0) (LPLIPAL2A140): 2-tetradecanoyl-sn-glycerol 3-phosphate + H2O => sn-glycerol 3-phosphate + tetradecanoate [cytoplasm]. Genes: SDY_3918
- Lysophospholipase L2 (2-acylglycerophosphotidate, n-C14:1) (LPLIPAL2A141): 2-tetradec-7-enoyl-sn-glycerol 3-phosphate + H2O => (9E)-tetradecenoic acid + sn-glycerol 3-phosphate [cytoplasm]. Genes: SDY_3918
- Lysophospholipase L2 (2-acylglycerophosphotidate, n-C16:0) (LPLIPAL2A160): 2-hexadecanoyl-sn-glycerol 3-phosphate + H2O => hexadecanoate + sn-glycerol 3-phosphate + 3 H(+) [cytoplasm]. Genes: SDY_3918
- Lysophospholipase L2 (2-acylglycerophosphotidate, n-C18:0) (LPLIPAL2A180): 2-octadecanoyl-sn-glycerol 3-phosphate + H2O => sn-glycerol 3-phosphate + 3 H(+) + octadecanoate [cytoplasm]. Genes: SDY_3918
- NADP phosphatase (NADPPPS): NADP(+) + H2O => NAD(+) + phosphate [cytoplasm]
- 5'-nucleotidase (dUMP) (NTD1pp): dUMP + H2O => 2'-deoxyuridine + phosphate [periplasmic space]. Genes: SDY_0438
- 5'-nucleotidase (dUMP) (NTD1): dUMP + H2O => 2'-deoxyuridine + phosphate [cytoplasm]. Genes: SDY_2487 or SDY_4633 or SDY_2943
- 5'-nucleotidase (dIMP) (periplasm) (NTD12pp): dIMP + H2O => 2'-deoxyinosine + phosphate [periplasmic space]. Genes: SDY_0438
- 5'-nucleotidase (dIMP) (NTD12): dIMP + H2O => 2'-deoxyinosine + phosphate [cytoplasm]. Genes: SDY_2487 or SDY_2943
- 5'-nucleotidase (dCMP) (NTD3pp): dCMP + H2O => 2'-deoxycytidine + phosphate [periplasmic space]. Genes: SDY_0438
- 5'-nucleotidase (dCMP) (NTD3): dCMP + H2O => 2'-deoxycytidine + phosphate [cytoplasm]. Genes: SDY_2487 or SDY_2943
- 5'-nucleotidase (dTMP) (NTD5pp): dTMP + H2O => thymidine + phosphate [periplasmic space]. Genes: SDY_0438
- 5'-nucleotidase (dTMP) (NTD5): dTMP + H2O => thymidine + phosphate [cytoplasm]. Genes: SDY_2487 or SDY_4633 or SDY_2943
- 5'-nucleotidase (dAMP) (NTD6pp): dAMP + H2O => 2'-deoxyadenosine + phosphate [periplasmic space]. Genes: SDY_0438
- 5'-nucleotidase (dAMP) (NTD6): dAMP + H2O => 2'-deoxyadenosine + phosphate [cytoplasm]. Genes: SDY_2487 or SDY_2943
- Phosphatidate phosphatase (periplasmic, n-C12:0) (PAPA120pp): 1,2-didodecanoyl-sn-glycerol 3-phosphate + H2O => H(+) + 1,2-Diacyl-sn-glycerol (didodecanoyl, n-C12:0) + phosphate [periplasmic space]. Genes: SDY_1354
- Phosphatidate phosphatase (n-C12:0) (PAPA120): 1,2-didodecanoyl-sn-glycerol 3-phosphate + H2O => H(+) + 1,2-Diacyl-sn-glycerol (didodecanoyl, n-C12:0) + phosphate [cytoplasm]. Genes: SDY_1354
- Phosphatidate phosphatase (periplasmic, n-C14:1) (PAPA141pp): 1,2-ditetradec-7-enoyl-sn-glycerol 3-phosphate + H2O => H(+) + 1,2-Diacyl-sn-glycerol (ditetradec-7-enoyl, n-C14:1) + phosphate [periplasmic space]. Genes: SDY_1354
- Phosphatidate phosphatase (n-C14:1) (PAPA141): 1,2-ditetradec-7-enoyl-sn-glycerol 3-phosphate + H2O => H(+) + 1,2-Diacyl-sn-glycerol (ditetradec-7-enoyl, n-C14:1) + phosphate [cytoplasm]. Genes: SDY_1354
- Phosphatidate phosphatase (periplasmic, n-C16:0) (PAPA160pp): 1,2-dihexadecanoyl-sn-glycero-3-phosphate + H2O => 1,2-dihexadecanoyl-sn-glycerol + phosphate [periplasmic space]. Genes: SDY_1354
- Phosphatidate phosphatase (n-C16:0) (PAPA160): 1,2-dihexadecanoyl-sn-glycero-3-phosphate + H2O => 1,2-dihexadecanoyl-sn-glycerol + phosphate [cytoplasm]. Genes: SDY_1354
- Phosphatidate phosphatase (periplasmic, n-C16:1) (PAPA161pp): 1,2-dihexadec-9-enoyl-sn-glycerol 3-phosphate + H2O => H(+) + 1,2-Diacyl-sn-glycerol (dihexadec-9-enoyl, n-C16:1) + phosphate [periplasmic space]. Genes: SDY_1354
- Phosphatidate phosphatase (n-C16:1) (PAPA161): 1,2-dihexadec-9-enoyl-sn-glycerol 3-phosphate + H2O => H(+) + 1,2-Diacyl-sn-glycerol (dihexadec-9-enoyl, n-C16:1) + phosphate [cytoplasm]. Genes: SDY_1354
- Phosphatidate phosphatase (periplasmic, n-C18:1) (PAPA181pp): 1,2-dioctadec-11-enoyl-sn-glycerol 3-phosphate + H2O => H(+) + 1,2-Diacyl-sn-glycerol (dioctadec-11-enoyl, n-C18:1) + phosphate [periplasmic space]. Genes: SDY_1354
- Phosphatidate phosphatase (n-C18:1) (PAPA181): 1,2-dioctadec-11-enoyl-sn-glycerol 3-phosphate + H2O => H(+) + 1,2-Diacyl-sn-glycerol (dioctadec-11-enoyl, n-C18:1) + phosphate [cytoplasm]. Genes: SDY_1354
- Phosphoglycolate phosphatase (PGLYCP): 2-phosphoglycolate + H2O => glycolate + phosphate [cytoplasm]. Genes: SDY_3694
- Phosphatidylglycerol phosphate phosphatase (periplasm, n-C14:0) (PGPP120pp): Phosphatidylglycerophosphate (didodecanoyl, n-C12:0) + H2O => dilauroyl phosphatidylglycerol + phosphate [periplasmic space]. Genes: SDY_1354 or SDY_0316
- Phosphatidylglycerol phosphate phosphatase (n-C14:0) (PGPP120): Phosphatidylglycerophosphate (didodecanoyl, n-C12:0) + H2O => dilauroyl phosphatidylglycerol + phosphate [cytoplasm]. Genes: SDY_1354 or SDY_0316
- Phosphatidylglycerol phosphate phosphatase (periplasm, n-C18:1) (PGPP181pp): Phosphatidylglycerophosphate (dioctadec-11-enoyl, n-C18:1) + H2O => H(+) + Phosphatidylglycerol (dioctadec-11-enoyl, n-C18:1) + phosphate [periplasmic space]. Genes: SDY_1354 or SDY_0316
- Phosphatidylglycerol phosphate phosphatase (n-C18:1) (PGPP181): Phosphatidylglycerophosphate (dioctadec-11-enoyl, n-C18:1) + H2O => H(+) + Phosphatidylglycerol (dioctadec-11-enoyl, n-C18:1) + phosphate [cytoplasm]. Genes: SDY_1354 or SDY_0316
- Phospholipase A1 (phosphatidate, n-C12:0) (periplasm) (PLIPA1A120pp): 1,2-didodecanoyl-sn-glycerol 3-phosphate + H2O => dodecanoate + 2-dodecanoyl-sn-glycerol 3-phosphate [periplasmic space]. Genes: SDY_3922
- Phospholipase A1 (phosphatidate, n-C14:0) (periplasm) (PLIPA1A140pp): dimyristoyl phosphatidic acid + H2O => tetradecanoate + 2-tetradecanoyl-sn-glycerol 3-phosphate [periplasmic space]. Genes: SDY_3922
- Phospholipase A1 (phosphatidate, n-C14:1) (periplasm) (PLIPA1A141pp): 1,2-ditetradec-7-enoyl-sn-glycerol 3-phosphate + H2O => (9E)-tetradecenoic acid + 2-tetradec-7-enoyl-sn-glycerol 3-phosphate [periplasmic space]. Genes: SDY_3922
- Phospholipase A1 (phosphatidylethanolamine, n-C16:0) (periplasm) (PLIPA1E160pp): 1,2-dihexadecanoyl-sn-glycero-3-phosphoethanolamine + H2O => hexadecanoate + H(+) + 2-hexadecanoyl-sn-glycero-3-phosphoethanolamine [periplasmic space]. Genes: SDY_3922
- Phospholipase A2 (phosphatidate, n-C12:0) (periplasm) (PLIPA2A120pp): 1,2-didodecanoyl-sn-glycerol 3-phosphate + H2O => 1-dodecanoyl-sn-glycerol 3-phosphate + 2 H(+) + dodecanoate [periplasmic space]. Genes: SDY_3922
- Phospholipase A2 (phosphatidate, n-C14:0) (periplasm) (PLIPA2A140pp): dimyristoyl phosphatidic acid + H2O => 1-tetradecanoyl-sn-glycerol 3-phosphate + H(+) + tetradecanoate [periplasmic space]. Genes: SDY_3922
- Phospholipase A2 (phosphatidate, n-C14:1) (periplasm) (PLIPA2A141pp): 1,2-ditetradec-7-enoyl-sn-glycerol 3-phosphate + H2O => (9E)-tetradecenoic acid + 2 H(+) + 1-(7Z-tetradecenoyl)-sn-glycero-3-phosphate(2-) [periplasmic space]. Genes: SDY_3922
- Pyridoxal 5-phosphate phosphatase (PYDXPP): pyridoxal 5'-phosphate + H2O => pyridoxal + phosphate [cytoplasm]. Genes: SDY_0383 or SDY_3917
- Alpha-ribazole 5-phosphate phosphatase (RZ5PP): alpha-ribazole 5'-phosphate + H2O => alpha-ribazole + phosphate [cytoplasm]. Genes: cobC
- S-Formylglutathione hydralase (SFGTHi): S-formylglutathione + H2O => H(+) + formate + glutathione [cytoplasm]. Genes: SDY_2112
- Glycerophosphodiester phosphodiesterase (Glycerophosphoethanolamine) (GPDDA2pp): glycerophosphatidylethanolamine + H2O => sn-glycerol 3-phosphate + H(+) + ethanolamine [periplasmic space]. Genes: SDY_2434
- Lysophospholipase L1 (2-acylglycerophosphotidate, n-C16:0) (periplasm) (LPLIPAL1A160pp): 1-hexadecanoyl-sn-glycero-3-phosphate + H2O => hexadecanoate + sn-glycerol 3-phosphate + H(+) [periplasmic space]. Genes: SDY_0404
- Lysophospholipase L2 (2-acylglycerophosphoethanolamine, n-C16:0) (LPLIPAL2E160): 2-hexadecanoyl-sn-glycero-3-phosphoethanolamine + H2O => hexadecanoate + glycerophosphatidylethanolamine + H(+) [cytoplasm]. Genes: SDY_3918
- Lysophospholipase L2 (2-acylglycerophosphoethanolamine, n-C18:0) (LPLIPAL2E180): 2-octadecanoyl-sn-glycero-3-phosphoethanolamine zwitterion + H2O => glycerophosphatidylethanolamine + H(+) + octadecanoate [cytoplasm]. Genes: SDY_3918
- Mannose 6-phosphate phosphatase (MN6PP): alpha-D-mannose 6-phosphate + H2O => D-mannose + phosphate [cytoplasm]. Genes: ybiV
- 5'-nucleotidase (dGMP) (NTD8pp): dGMP + H2O => 2'-deoxyguanosine + phosphate [periplasmic space]. Genes: SDY_0438
- 5'-nucleotidase (dGMP) (NTD8): dGMP + H2O => 2'-deoxyguanosine + phosphate [cytoplasm]. Genes: SDY_2487 or SDY_2943
- Phosphatidylglycerol phosphate phosphatase (periplasm, n-C16:0) (PGPP160pp): Phosphatidylglycerophosphate (dihexadecanoyl, n-C16:0) + H(+) + H2O => dipalmitoyl phosphatidylglycerol + phosphate [periplasmic space]. Genes: SDY_1354 or SDY_0316
- Phosphatidylglycerol phosphate phosphatase (n-C16:0) (PGPP160): Phosphatidylglycerophosphate (dihexadecanoyl, n-C16:0) + H(+) + H2O => dipalmitoyl phosphatidylglycerol + phosphate [cytoplasm]. Genes: SDY_1354 or SDY_0316
- Phosphatidylglycerol phosphate phosphatase (periplasm, n-C16:1) (PGPP161pp): Phosphatidylglycerophosphate (dihexadec-9-enoyl, n-C16:1) + H2O => H(+) + Phosphatidylglycerol (dihexadec-9-enoyl, n-C16:1) + phosphate [periplasmic space]. Genes: SDY_1354 or SDY_0316
- Phosphatidylglycerol phosphate phosphatase (n-C16:1) (PGPP161): Phosphatidylglycerophosphate (dihexadec-9-enoyl, n-C16:1) + H2O => H(+) + Phosphatidylglycerol (dihexadec-9-enoyl, n-C16:1) + phosphate [cytoplasm]. Genes: SDY_1354 or SDY_0316
- Phosphatidylglycerol phosphate phosphatase (periplasm, n-C18:0) (PGPP180pp): Phosphatidylglycerophosphate (dioctadecanoyl, n-C18:0) + H(+) + H2O => distearoyl phosphatidylglycerol + phosphate [periplasmic space]. Genes: SDY_1354 or SDY_0316
- Phosphatidylglycerol phosphate phosphatase (n-C18:0) (PGPP180): Phosphatidylglycerophosphate (dioctadecanoyl, n-C18:0) + H(+) + H2O => distearoyl phosphatidylglycerol + phosphate [cytoplasm]. Genes: SDY_1354 or SDY_0316
- Phospholipase A1 (phosphatidate, n-C16:0) (periplasm) (PLIPA1A160pp): H(+) + 1,2-dihexadecanoyl-sn-glycero-3-phosphate + H2O => hexadecanoate + 2-hexadecanoyl-sn-glycerol 3-phosphate [periplasmic space]. Genes: SDY_3922
- Phospholipase A1 (phosphatidate, n-C18:0) (periplasm) (PLIPA1A180pp): 3-(Phosphonooxy)-1,2-propanediyl dioctadecanoate + H2O => H(+) + octadecanoate + 2-octadecanoyl-sn-glycerol 3-phosphate [periplasmic space]. Genes: SDY_3922
- Phospholipase A1 (phosphatidylethanolamine, n-C18:0) (periplasm) (PLIPA1E180pp): 1,2-distearoylphosphatidylethanolamine + H2O => H(+) + octadecanoate + 2-octadecanoyl-sn-glycero-3-phosphoethanolamine zwitterion [periplasmic space]. Genes: SDY_3922
- Phospholipase A2 (phosphatidate, n-C16:0) (periplasm) (PLIPA2A160pp): 1,2-dihexadecanoyl-sn-glycero-3-phosphate + H2O => hexadecanoate + H(+) + 1-hexadecanoyl-sn-glycero-3-phosphate [periplasmic space]. Genes: SDY_3922
- Phospholipase A2 (phosphatidate, n-C18:0) (periplasm) (PLIPA2A180pp): 3-(Phosphonooxy)-1,2-propanediyl dioctadecanoate + H2O => 3 H(+) + octadecanoate + 1-octadecanoyl-sn-glycero-3-phosphate [periplasmic space]. Genes: SDY_3922
- Pimeloyl-[ACP] methyl ester esterase (PMEACPE): Pimeloyl-[acyl-carrier protein] methyl ester + H2O => 6-carboxyhexanoyl-CoA + methanol [cytoplasm]. Genes: SDY_3663
- Fatty-acid-CoA thioesterase (hexadecenoate) (FACOAE161): (9Z)-hexadecenoyl-CoA + H2O => (9Z)-hexadecenoate + CoA + H(+) [cytoplasm]. Genes: SDY_0389
- 3-deoxy-manno-octulosonate-8-phosphatase (KDOPP): 3-deoxy-alpha-D-manno-2-octulosonate-8-phosphate + H2O => 3-deoxy-D-manno-octulosonate + phosphate [cytoplasm]. Genes: SDY_3379
- 2',3'-cyclic-nucleotide phosphodiesterase (GMP) (periplasm) (23PDE9pp): 2',3'-cyclophospho-GMP + H2O => H(+) + 3'-GMP [periplasmic space]. Genes: SDY_4383
- N-acetyl-D-galactosamine 1-phosphatase (periplasm) (ACGAL1PPpp): N-acetyl-alpha-D-galactosamine 1-phosphate + H2O => N-acetyl-D-galactosamine + phosphate [periplasmic space]
- N-acetyl-D-glucosamine 1-phosphatase (periplasm) (ACGAM1PPpp): N-acetyl-alpha-D-glucosamine 1-phosphate + H2O => N-acetyl-D-glucosamine + phosphate [periplasmic space]
- Enterochelin Esterase (ENTERES): enterobactin + 3 H2O => 2 H(+) + 3 N-(2,3-dihydroxybenzoyl)-L-serine [cytoplasm]. Genes: SDY_0513
- 1,4-dihydroxy-2-napthoyl-CoA thioesterase (DHNCOAT): 1,4-dihydroxy-2-naphthoyl-CoA + H2O => CoA + H(+) + 1,4-dihydroxy-2-naphthoate [cytoplasm]. Genes: SDY_0684
- Fatty-acid-CoA thioesterase (octadecenoate) (FACOAE181): (9Z)-octadecenoyl-CoA + H2O => CoA + (9Z)-octadecenoate + H(+) [cytoplasm]. Genes: SDY_0389
- Guanosine 3'-diphosphate 5'-triphosphate 3'-diphosphatase (GDPTPDP): guanosine 3'-diphosphate 5'-triphosphate + H2O => GTP + diphosphate + H(+) [cytoplasm]. Genes: SDY_4082
- 5'-nucleotidase (GMP) (NTD9pp): GMP + H2O => guanosine + phosphate [periplasmic space]. Genes: SDY_0438
- 5'-nucleotidase (GMP) (NTD9): GMP + H2O => guanosine + phosphate [cytoplasm]. Genes: SDY_2943
- Nmn hydrolysis (NMNR): beta-nicotinamide D-ribonucleotide + H2O => beta-nicotinamide D-riboside + phosphate [extracellular region]. Genes: SDY_2967
- 5'-nucleotidase (XMP) (NTD10pp): XMP + H2O => xanthosine + phosphate [periplasmic space]. Genes: SDY_0438
- 5'-nucleotidase (XMP) (NTD10): XMP + H2O => xanthosine + phosphate [cytoplasm]. Genes: SDY_2943
- 5'-nucleotidase (IMP) (NTD11pp): IMP + H2O => inosine + phosphate [periplasmic space]. Genes: SDY_0438
- 5'-nucleotidase (IMP) (NTD11): IMP + H2O => inosine + phosphate [cytoplasm]. Genes: SDY_2943
- 5'-nucleotidase (UMP) (NTD2pp): UMP + H2O => uridine + phosphate [periplasmic space]. Genes: SDY_0438
- 5'-nucleotidase (UMP) (NTD2): UMP + H2O => uridine + phosphate [cytoplasm]. Genes: SDY_4633 or SDY_2943
- 5'-nucleotidase (AMP) (NTD7pp): AMP + H2O => adenosine + phosphate [periplasmic space]. Genes: SDY_0438
- 5'-nucleotidase (AMP) (NTD7): AMP + H2O => adenosine + phosphate [cytoplasm]. Genes: SDY_2943
- 6-phosphogluconolactonase (PGL): 6-phospho-D-glucono-1,5-lactone + H2O => 6-phospho-D-gluconate + H(+) [cytoplasm]. Genes: SDY_2011
- Guanosine-3',5'-bis(diphosphate) 3'-diphosphatase (PPGPPDP): guanosine 3',5'-bis(diphosphate) + H2O => GDP + diphosphate + H(+) [cytoplasm]. Genes: SDY_4082
- D-galactose 1-phosphatase (GAL1PPpp): alpha-D-galactose 1-phosphate + H2O => alpha-D-galactose + phosphate [periplasmic space]. Genes: SDY_0978
- 2',3'-cyclic-nucleotide phosphodiesterase (AMP) (periplasm) (23PDE7pp): 2',3'-cyclophospho-AMP + H2O => 3'-AMP + H(+) [periplasmic space]. Genes: SDY_4383
- 2',3'-cyclic-nucleotide phosphodiesterase (UMP) (periplasm) (23PDE2pp): 2',3'-cyclophospho-UMP + H2O => 3'-UMP + H(+) [periplasmic space]. Genes: SDY_4383
- 3'-nucleotidase (UMP) (periplasm) (3NTD2pp): 3'-UMP + H2O => uridine + phosphate [periplasmic space]. Genes: SDY_4383
- 3'-nucleotidase (AMP) (periplasm) (3NTD7pp): 3'-AMP + H2O => adenosine + phosphate [periplasmic space]. Genes: SDY_4383
- 3'-nucleotidase (GMP) (periplasm) (3NTD9pp): 3'-GMP + H2O => guanosine + phosphate [periplasmic space]. Genes: SDY_4383
- 3',5'-bisphosphate nucleotidase (BPNT): adenosine 3',5'-bisphosphate + H2O => AMP + phosphate [cytoplasm]. Genes: SDY_4385
- Fatty-acid-CoA thioesterase (decanoate) (FACOAE100): decanoyl-CoA + H2O => decanoate + CoA + H(+) [cytoplasm]. Genes: SDY_0389
- Fatty-acid-CoA thioesterase (dodecanoate) (FACOAE120): dodecanoyl-CoA + H2O => CoA + H(+) + dodecanoate [cytoplasm]. Genes: SDY_0389
- Fatty-acid-CoA thioesterase (tetradecanoate) (FACOAE140): tetradecanoyl-CoA + H2O => CoA + H(+) + tetradecanoate [cytoplasm]. Genes: SDY_0389
- Fatty-acid-CoA thioesterase (hexadecanoate) (FACOAE160): hexadecanoyl-CoA + H2O => hexadecanoate + CoA + H(+) [cytoplasm]. Genes: SDY_0389
- Fatty-acid-CoA thioesterase (octadecanoate) (FACOAE180): octadecanoyl-CoA + H2O => CoA + H(+) + octadecanoate [cytoplasm]. Genes: SDY_0389
- Fatty-acid-CoA thioesterase (hexanoate) (FACOAE60): hexanoyl-CoA + H2O => CoA + hexanoate + H(+) [cytoplasm]. Genes: SDY_0389
- Fatty-acid-CoA thioesterase (octanoate) (FACOAE80): octanoyl-CoA + H2O => CoA + H(+) + octanoate [cytoplasm]. Genes: SDY_0389
- Hydroxyacylglutathione hydrolase (GLYOX): (R)-S-lactoylglutathione + H2O => (R)-lactate + H(+) + glutathione [cytoplasm]. Genes: SDY_0231
- Glycerophosphodiester phosphodiesterase (Glycerophosphocholine) (GPDDA1pp): sn-glycerol 3-phosphocholine + H2O => sn-glycerol 3-phosphate + H(+) + choline [periplasmic space]. Genes: SDY_2434
- Glycerophosphodiester phosphodiesterase (Glycerophosphoglycerol) (GPDDA4pp): sn-glycero-3-phospho-(1'-rac-glycerol) + H2O => sn-glycerol 3-phosphate + H(+) + glycerol [periplasmic space]. Genes: SDY_2434
- D-glycero-D-manno-heptose 1,7-bisphosphate phosphatase (GMHEPPA): D-glycero-beta-D-manno-heptose 1,7-bisphosphate + H2O => D-Glycero-D-manno-heptose 1-phosphate + phosphate [cytoplasm]. Genes: SDY_0219
- Myo-inositol 1-phosphatase (MI1PP): 1D-myo-inositol 1-phosphate + H2O => myo-inositol + phosphate [cytoplasm]. Genes: SDY_2729
- Glycerophosphodiester phosphodiesterase (Glycerophosphoserine) (GPDDA3pp): sn-glycero-3-phospho-L-serine + H2O => sn-glycerol 3-phosphate + H(+) + L-serine [periplasmic space]. Genes: SDY_2434
- Fructose-bisphosphatase (FBP): beta-D-fructose 1,6-bisphosphate + H2O => beta-D-fructose 6-phosphate + phosphate [cytoplasm]. Genes: SDY_4250 or SDY_3819
- Glycerol-3-phosphatase (G3PT): sn-glycerol 3-phosphate + H2O => glycerol + phosphate [cytoplasm]. Genes: ybiV
- L-ascorbate 6-phosphate lactonase (ASCBPL): L-ascorbate 6-phosphate + H2O => 3-dehydro-L-gulonate 6-phosphate [cytoplasm]. Genes: SDY_4361
- Phosphoserine phosphatase (L-serine) (PSP_L): O-phospho-L-serine + H2O => L-serine + phosphate [cytoplasm]. Genes: SDY_4649
- 5'-nucleotidase (CMP) (NTD4pp): CMP + H2O => cytidine + phosphate [periplasmic space]. Genes: SDY_0438
- 5'-nucleotidase (CMP) (NTD4): CMP + H2O => cytidine + phosphate [cytoplasm]. Genes: SDY_2943
- Glycerophosphodiester phosphodiesterase (Glycerophosphoinositol) (GPDDA5pp): sn-glycero-3-phospho-1D-myo-inositol + H2O => myo-inositol + sn-glycerol 3-phosphate + H(+) [periplasmic space]. Genes: SDY_2434
- 3'-nucleotidase (CMP) (periplasm) (3NTD4pp): 3'-CMP + H2O => cytidine + phosphate [periplasmic space]. Genes: SDY_4383
- Glucose-1-phosphatase (G1PPpp): D-glucopyranose 1-phosphate + H2O => D-glucose + phosphate [periplasmic space]. Genes: SDY_0978
- Glucose-6-phosphate phosphatase (G6PP): D-glucose 6-phosphate + H2O => D-glucose + phosphate [cytoplasm]. Genes: ybiV
- Pyrimidine phosphatase (PMDPHT): 5-amino-6-(5-phospho-D-ribitylamino)uracil + H2O => 5-amino-6-(D-ribitylamino)uracil + phosphate [cytoplasm]
- Fatty-acyl-ACP hydrolase (FA120ACPHi): Dodecanoyl-[acyl-carrier protein] + H2O => acyl carrier protein + dodecanoate [cytoplasm]. Genes: SDY_0330
- Fatty-acyl-ACP hydrolase (FA140ACPHi): myristoyl-[acyl-carrier protein] + H2O => acyl carrier protein + tetradecanoate [cytoplasm]. Genes: SDY_0330
- 2',3'-cyclic-nucleotide phosphodiesterase (CMP) (periplasm) (23PDE4pp): 2',3'-cyclophospho-CMP + H2O => H(+) + 3'-CMP [periplasmic space]. Genes: SDY_4383
- Fatty-acyl-ACP hydrolase (FA100ACPHi): Decanoyl-ACP (n-C10:0ACP) + H2O => decanoate + acyl carrier protein [cytoplasm]. Genes: SDY_0330
- Fatty-acyl-ACP hydrolase (FA141ACPHi): Cis-tetradec-7-enoyl-[acyl-carrier protein] (n-C14:1) + H2O => (9E)-tetradecenoic acid + acyl carrier protein [cytoplasm]. Genes: SDY_0330
- Fatty-acyl-ACP hydrolase (FA160ACPHi): palmitoyl-[acyl-carrier protein] + H2O => hexadecanoate + acyl carrier protein [cytoplasm]. Genes: SDY_0330
- Fatty-acyl-ACP hydrolase (FA161ACPHi): Cis-hexadec-9-enoyl-[acyl-carrier protein] (n-C16:1) + H2O => (9Z)-hexadecenoate + acyl carrier protein [cytoplasm]. Genes: SDY_0330
- Fatty-acyl-ACP hydrolase (FA80ACPHi): Octanoyl-ACP (n-C8:0ACP) + H2O => acyl carrier protein + octanoate [cytoplasm]. Genes: SDY_0330
- Glycerol-2-phosphate phosphatase (G2PP): glycerol 2-phosphate + H2O => glycerol + phosphate [cytoplasm]. Genes: SDY_2729

Group: Hydrolases: acting on ester bonds (EC 3.1)
